L-threonine biosynthesis in Ehrlichia ruminantium str. Welgevonden

Class: Amino-acid biosynthesis. Proteins placed by automatic annotation (unreviewed entries).

Sub-pathway: L-threonine from L-aspartate
Step 1 of 5: aspartate kinase (EC 2.7.2.4). Genes: lysC (ERWE_CDS_08160, A0A0H3M045)
  L-aspartate + ATP = 4-phospho-L-aspartate + ADP [RHEA:23776]
Step 2 of 5: aspartate-semialdehyde dehydrogenase (EC 1.2.1.11). Genes: asd (ERWE_CDS_09510, A0A0H3M133)
  L-aspartate 4-semialdehyde + phosphate + NADP(+) = 4-phospho-L-aspartate + NADPH + H(+) [RHEA:24284]
